Phospholipid metabolism in Xenorhabdus vietnamensis

Class: Lipid metabolism. Proteins placed by automatic annotation (unreviewed entries).

Member: acyl phosphate:glycerol-3-phosphate acyltransferase (EC 2.3.1.275). Genes: plsY (Xvie_00971, A0A1Y2SFV6)
  an acyl phosphate + sn-glycerol 3-phosphate = a 1-acyl-sn-glycero-3-phosphate + phosphate [RHEA:34075]
Member: phosphate acyltransferase (EC 2.3.1.274). Genes: plsX (Xvie_02201, A0A1Y2SEC4)
  a fatty acyl-[ACP] + phosphate = an acyl phosphate + holo-[ACP] [RHEA:42292]
